lactate fermentation to acetate, CO2 and hydrogen (Desulfovibrionales) in Corynebacterium pseudopelargi
Subsystem of Corynebacterium-Pseudopelargi (paromita98/RECONSTRUCTION-OF-GENOME-SCALE-METABOLIC-MODEL), a genome-scale metabolic model of Corynebacterium pseudopelargi. It holds 5 reactions and 5 genes.

- 2 Cytochrome c3+ + L-Lactate → 2 H+ + Pyruvate + 2 Cytochrome c2+ in the cytosol. (S)-Lactate:ferricytochrome-c 2-oxidoreductase (EC 1.1.2.3), encoded by NZ_CP033898_1_1471728_1473050.
- D-Lactate + 2 Ferricytochrome c-553 ⇌ Pyruvate + 2 Ferrocytochrome c-553 in the cytosol. (R)-Lactate:ferricytochrome-c-553 2-oxidoreductase (EC 1.1.2.5), no gene assigned.
- Phosphate + Acetyl-CoA ⇌ CoA + Acetylphosphate in the cytosol. acetyl-CoA:phosphate acetyltransferase (EC 2.3.1.8), encoded by NZ_CP033898_1_289870_290853.
- ATP + Acetate ⇌ ADP + Acetylphosphate in the cytosol. ATP:acetate phosphotransferase (EC 2.7.2.1), encoded by NZ_CP033898_1_290857_292050.
- H2 + 2 Ferricytochrome c3 → 2 H+ + 2 Ferrocytochrome c3 in the cytosol. Hydrogen:ferricytochrome-c3 oxidoreductase (EC 1.12.2.1), encoded by NZ_CP033898_1_2300276_2301241 and NZ_CP033898_1_2301436_2303169.

Genes: NZ_CP033898_1_1471728_1473050, NZ_CP033898_1_289870_290853, NZ_CP033898_1_290857_292050, NZ_CP033898_1_2300276_2301241, NZ_CP033898_1_2301436_2303169